UDP-alpha-D-xylose biosynthesis in Rhodovulum strictum

Class: Nucleotide-sugar biosynthesis. Proteins placed by automatic annotation (unreviewed entries).

Other members. Genes: GH815_13720 (A0A844BC74)
